Adenosylcobalamin biosynthesis in Halopseudomonas bauzanensis

Class: Cofactor biosynthesis. Proteins placed by automatic annotation (unreviewed entries).

Sub-pathway: precorrin-2 from uroporphyrinogen III
Step 1 of 1: uroporphyrinogen-III C-methyltransferase (EC 2.1.1.107); precorrin-2 dehydrogenase (EC 1.3.1.76); sirohydrochlorin ferrochelatase (EC 4.99.1.4). Genes: cysG (SAMN04487855_0192, A0A1I4IU49)
  uroporphyrinogen III + 2 S-adenosyl-L-methionine = precorrin-2 + 2 S-adenosyl-L-homocysteine + H(+) [RHEA:32459]
  precorrin-2 + NAD(+) = sirohydrochlorin + NADH + 2 H(+) [RHEA:15613]
  siroheme + 2 H(+) = sirohydrochlorin + Fe(2+) [RHEA:24360]

Sub-pathway: cob(II)yrinate a,c-diamide from precorrin-2 (aerobic route)
Step 9 of 10: hydrogenobyrinic acid a,c-diamide synthase (glutamine-hydrolyzing) (EC 6.3.5.9). Genes: cobB (SAMN04487855_2359, A0A1H9URX9)
  hydrogenobyrinate + 2 L-glutamine + 2 ATP + 2 H2O = hydrogenobyrinate a,c-diamide + 2 L-glutamate + 2 ADP + 2 phosphate + 2 H(+) [RHEA:12544]

Sub-pathway: adenosylcobalamin from cob(II)yrinate a,c-diamide
Step 2 of 7: corrinoid adenosyltransferase (EC 2.5.1.17). Genes: SAMN04487855_0882 (A0A1H9PPS1)
  2 cob(II)yrinate a,c diamide + reduced [electron-transfer flavoprotein] + 2 ATP = 2 adenosylcob(III)yrinate a,c-diamide + 2 triphosphate + oxidized [electron-transfer flavoprotein] + 3 H(+) [RHEA:11528]
  2 cob(II)alamin + reduced [electron-transfer flavoprotein] + 2 ATP = 2 adenosylcob(III)alamin + 2 triphosphate + oxidized [electron-transfer flavoprotein] + 3 H(+) [RHEA:28671]
Step 2 of 7: corrinoid adenosyltransferase (EC 2.5.1.17). Genes: SAMN04487855_2360 (A0A1H9URS2)
  2 cob(II)alamin + reduced [electron-transfer flavoprotein] + 2 ATP = 2 adenosylcob(III)alamin + 2 triphosphate + oxidized [electron-transfer flavoprotein] + 3 H(+) [RHEA:28671]
  2 cob(II)yrinate a,c diamide + reduced [electron-transfer flavoprotein] + 2 ATP = 2 adenosylcob(III)yrinate a,c-diamide + 2 triphosphate + oxidized [electron-transfer flavoprotein] + 3 H(+) [RHEA:11528]
Step 5 of 7: adenosylcobinamide-phosphate guanylyltransferase (EC 2.7.7.62); adenosylcobinamide kinase (EC 2.7.1.156). Genes: SAMN04487855_2354 (A0A1H9UQM0)
  adenosylcob(III)inamide phosphate + GTP + H(+) = adenosylcob(III)inamide-GDP + diphosphate [RHEA:22712]
  adenosylcob(III)inamide + ATP = adenosylcob(III)inamide phosphate + ADP + H(+) [RHEA:15769]
  adenosylcob(III)inamide + GTP = adenosylcob(III)inamide phosphate + GDP + H(+) [RHEA:15765]
Step 7 of 7: adenosylcobinamide-GDP ribazoletransferase (EC 2.7.8.26). Genes: cobS (SAMN04487855_2351, A0A1H9UQ13)
  alpha-ribazole 5'-phosphate + adenosylcob(III)inamide-GDP = adenosylcob(III)alamin 5'-phosphate + GMP + H(+) [RHEA:23560]
  alpha-ribazole + adenosylcob(III)inamide-GDP = adenosylcob(III)alamin + GMP + H(+) [RHEA:16049]

Not placed at a step:
Member: threonine-phosphate decarboxylase (EC 4.1.1.81). Genes: SAMN04487855_2356 (A0A1H9UQS6)
  O-phospho-L-threonine + H(+) = (R)-1-aminopropan-2-yl phosphate + CO2 [RHEA:11492]
Other members. Genes: cobQ (SAMN04487855_2355, A0A1H9URS5), cobD (SAMN04487855_2357, A0A1I4N731)
